# Coenzyme metabolism > tetrapyrrol biosynthesis > protoporphyrin IX formation > uroporphyrinogen III decarboxylase

Organism: Lonicera japonica
Source: MapMan bin assignment (PLAZA 5.0)

Genes assigned to this bin (2):
- Lj1C830G9
- Lj8A57T61

Identifier: 7.12.4.1
Parent bin: Coenzyme metabolism > tetrapyrrol biosynthesis > protoporphyrin IX formation
